A KEGG organism pathway
Organism: Polynucleobacter antarcticus (Prokaryotes > Bacteria > Betaproteobacteria > Polynucleobacter)
The steps and any description are KEGG's general ones. This genome's genes are matched to them by orthology.
Only part of this genome's gene assignments is listed here.

## Reactions
- UDP-3-O-(3-hydroxytetradecanoyl)-D-glucosamine => UDP-2,3-bis(3-hydroxytetradecanoyl)glucosamine. UDP-3-O-(3-hydroxytetradecanoyl)-D-glucosamine + (3R)-3-Hydroxytetradecanoyl-[acyl-carrier protein] <=> UDP-2,3-bis(3-hydroxytetradecanoyl)glucosamine + Acyl-carrier protein (R04550, EC 2.3.1.191). Catalysed by UDP-3-O-[3-hydroxymyristoyl] glucosamine N-acyltransferase: lpxD (DCO16_07505).
- UDP-2,3-bis(3-hydroxytetradecanoyl)glucosamine + Lipid X => Lipid A disaccharide. UDP-2,3-bis(3-hydroxytetradecanoyl)glucosamine + Lipid X <=> UDP + Lipid A disaccharide (R04606, EC 2.4.1.182). Catalysed by lipid-A-disaccharide synthase: lpxB (DCO16_07490).
- Lipid A disaccharide => 2,3,2'3'-Tetrakis(3-hydroxytetradecanoyl)-D-glucosaminyl-1,6-beta-D-glucosamine 1,4'-bisphosphate. ATP + Lipid A disaccharide <=> ADP + 2,3,2'3'-Tetrakis(3-hydroxytetradecanoyl)-D-glucosaminyl-1,6-beta-D-glucosamine 1,4'-bisphosphate (R04657, EC 2.7.1.130). Catalysed by tetraacyldisaccharide 4'-kinase: DCO16_01390.
- KDO2-lipid A => (S)-2-Hydroxymyristate-modified lipid A. KDO2-lipid A + 2-Oxoglutarate + Oxygen <=> (S)-2-Hydroxymyristate-modified lipid A + Succinate + CO2 (R12210, EC 1.14.11.-). Catalysed by beta-hydroxylase: DCO16_10870.

## Other genes on the map
- waaC (DCO16_01595): lipopolysaccharide heptosyltransferase I [K02841; EC 2.4.99.23]
- waaF (DCO16_09785): lipopolysaccharide heptosyltransferase II [K02843; EC 2.4.99.24]

Name of this pathway: Lipopolysaccharide biosynthesis - Polynucleobacter antarcticus
KEGG pathway pani00540
Class: Metabolism > Glycan biosynthesis and metabolism
